Pathway: Taurine and hypotaurine metabolism - Gloeothece citriformis
KEGG pathway cyc00430
Organism: Gloeothece citriformis (Prokaryotes > Bacteria > Cyanobacteriota > Gloeothece)
Genes are placed on KEGG's reference pathway by orthology. The organism may not use every step.
Class: Metabolism > Metabolism of other amino acids

[Phosphate acetyltransferase-acetate kinase pathway, acetyl-CoA => acetate (module M00579, complete in this genome)]
(1) Acetyl-CoA <=> Acetyl phosphate. Acetyl-CoA + Orthophosphate <=> CoA + Acetyl phosphate (R00230, EC 2.3.1.8). Catalysed by phosphate acetyltransferase: PCC7424_4809.
(2) Acetyl phosphate <=> Acetate. ATP + Acetate <=> ADP + Acetyl phosphate (R00315, EC 2.7.2.1). Catalysed by acetate kinase: PCC7424_3504.

[Further reactions]
* Taurine => 5-L-Glutamyl-taurine. (5-L-Glutamyl)-peptide + Taurine <=> Peptide + 5-L-Glutamyl-taurine (R01687, EC 2.3.2.2). Catalysed by gamma-glutamyltranspeptidase / glutathione hydrolase: PCC7424_0910, PCC7424_3089, PCC7424_3168, PCC7424_3495.
* L-Alanine <=> Pyruvate. L-Alanine + NAD+ + H2O <=> Pyruvate + Ammonia + NADH + H+ (R00396, EC 1.4.1.1). Catalysed by alanine dehydrogenase: PCC7424_4283.

[Modules complete in this genome]
* Phosphate acetyltransferase-acetate kinase pathway, acetyl-CoA => acetate (M00579)
